# Vibrio scophthalmi VS-05

Carbohydrate-active enzymes of this genome, by CAZy family (locus or protein name [GenBank protein]).
Taxonomy ID: 45658
Lineage: cellular organisms; Bacteria; Pseudomonadati; Pseudomonadota; Gammaproteobacteria; Vibrionales; Vibrionaceae; Vibrio
Glycoside Hydrolases (GH) in 47 proteins; GlycosylTransferases (GT) in 37 proteins; Carbohydrate Esterases (CE) in 4 proteins; Auxiliary Activitys (AA) in 1 proteins; Carbohydrate-Binding Modules (CBM) in 10 proteins

GH1
  VSVS05_04094 (BglA) [ANU39130.1]
GH2
  VSVS05_01022 (ManB) [ANU36149.1]
GH3
  VSVS05_02226 (NagZ) [ANU37323.1]
GH4
  VSVS05_00759 (GlvA) [ANU35891.1]
  VSVS05_00249 (CelF) [ANU35393.1]
GH8
  VSVS05_03511 [ANU38549.1]
GH9
  VSVS05_02293 [ANU37388.1]
GH13
  VSVS05_03816 (MalZ) [ANU38852.1]
  VSVS05_02994 (AmyA) [ANU38040.1]
  VSVS05_02095 (TreS) [ANU37199.1]
  VSVS05_03906 [ANU38942.1]
GH16
  VSVS05_03039 (ExoK) [ANU38085.1]
GH18
  VSVS05_03479 [ANU38517.1]
  VSVS05_04098 (fragment) [ANU39134.1]
GH18+CBM5+CBM5
  VSVS05_01098 [ANU36225.1]
GH18+CBM5+CBM73
  VSVS05_04099 (fragment) [ANU39135.1]
GH20
  VSVS05_02697 [ANU37775.1]
  VSVS05_02295 [ANU37390.1]
GH23
  VSVS05_02209 [ANU37306.1]
  VSVS05_00243 [ANU35387.1]
  VSVS05_02217 [ANU37314.1]
  VSVS05_02426 [ANU37521.1]
  VSVS05_01090 [ANU36217.1]
  VSVS05_00574 [ANU35707.1]
  VSVS05_00436 [ANU35573.1]
GH23+CBM50+CBM50+CBM50
  VSVS05_02116 [ANU37220.1]
GH24
  VSVS05_01155 [ANU36282.1]
GH29
  VSVS05_03105 [ANU38143.1]
GH31
  VSVS05_03653 (YihQ) [ANU38690.1]
GH32
  VSVS05_03663 (SacA) [ANU38700.1]
GH36
  VSVS05_00829 (GalA) [ANU35961.1]
GH38
  VSVS05_03907 [ANU38943.1]
GH73
  VSVS05_01919 [ANU37041.1]
  VSVS05_02019 [ANU37124.1]
GH77
  VSVS05_04104 (MalQ) [ANU39140.1]
GH94
  VSVS05_02296 (ChbP) [ANU37391.1]
GH102
  VSVS05_00486 [ANU35619.1]
GH103
  VSVS05_01889 [ANU37013.1]
GH105
  VSVS05_01845 (YteR) [ANU36970.1]
GH154
  VSVS05_01843 [ANU36968.1]
GHnc
  VSVS05_04357 [ANU39392.1]
  VSVS05_00234 [ANU35379.1]
  VSVS05_01320 [ANU36447.1]
  VSVS05_01754 [ANU36879.1]
  VSVS05_02087 [ANU37191.1]
GT1
  VSVS05_00267 [ANU35404.1]
GT2
  VSVS05_03589 [ANU38626.1]
  VSVS05_02654 [ANU37732.1]
  VSVS05_03040 [ANU38086.1]
  VSVS05_03513 [ANU38551.1]
  VSVS05_01405 (HasA) [ANU36532.1]
  VSVS05_01478 [ANU36603.1]
  VSVS05_02600 (RgpB) [ANU37678.1]
  VSVS05_00866 (ArnC) [ANU35997.1]
  VSVS05_02671 (WaaE) [ANU37749.1]
  VSVS05_03586 (WaaV) [ANU38623.1]
  VSVS05_02598 (WbyL) [ANU37676.1]
  VSVS05_03034 (BcsA) [ANU38080.1]
GT4
  VSVS05_02641 (TagE) [ANU37719.1]
  VSVS05_01404 (WaaG) [ANU36531.1]
  VSVS05_01397 [ANU36524.1]
  VSVS05_03587 [ANU38624.1]
  VSVS05_01396 [ANU36523.1]
  VSVS05_02591 [ANU37669.1]
  VSVS05_03585 [ANU38622.1]
  VSVS05_01395 [ANU36522.1]
GT5
  VSVS05_00788 (GlgA) [ANU35920.1]
GT9
  VSVS05_02633 (WaaF) [ANU37711.1]
  VSVS05_02670 (OpsX) [ANU37748.1]
  VSVS05_02672 [ANU37750.1]
GT19
  VSVS05_02124 (LpxB) [ANU37228.1]
GT25
  VSVS05_02596 [ANU37674.1]
GT28
  VSVS05_00377 (MurG) [ANU35514.1]
GT30
  VSVS05_02634 (KdtA) [ANU37712.1]
GT35
  VSVS05_04103 [ANU39139.1]
GT51
  VSVS05_02555 (MrcA) [ANU37633.1]
  VSVS05_02311 (MrcB) [ANU37406.1]
GT119
  VSVS05_00376 [ANU35513.1]
  VSVS05_02086 [ANU37190.1]
  VSVS05_04219 [ANU39255.1]
GT121
  VSVS05_01400 [ANU36527.1]
GTnc
  VSVS05_01402 [ANU36529.1]
CE9
  VSVS05_00592 (NagA) [ANU35724.1]
  VSVS05_01733 (AgaA) [ANU36858.1]
  VSVS05_04039 [ANU39075.1]
CE11
  VSVS05_00382 (LpxC) [ANU35519.1]
AA10+CBM73
  VSVS05_00391 [ANU35528.1]
CBM5
  VSVS05_01074 [ANU36201.1]
CBM48+GH13
  VSVS05_04105 (GlgB) [ANU39141.1]
  VSVS05_03803 (TreX) [ANU38839.1]
CBM50
  VSVS05_00196 [ANU35350.1]
CBM50+CBM50+CBM50
  VSVS05_00091 (AmiA) [ANU35246.1]